EMBL GEMs Patulibacter americanus DSM 16676: genome-scale metabolic model of Patulibacter americanus DSM 16676
Built automatically with CarveMe from the RefSeq genome (Machado et al. 2018, PMID 30192979).

The model has 1598 reactions, 1119 metabolites and 775 genes. Metabolites by compartment: cytosol 789, periplasm 182, extracellular space 148.
The model file names no subsystems; reactions are grouped by the subsystem or pathway that their identifiers have in BiGG, VMH, KEGG or MetaCyc, so a group may be only a fragment of its pathway.

Subsystems (reactions, genes):
- Exchange and demand reactions: 147, 0
- Transport, Inner Membrane: 130, 67
- Glycerophospholipid metabolism: 122, 20
- Cofactor and Prosthetic Group Biosynthesis: 116, 110
- Cell Envelope Biosynthesis: 107, 46
- Alternate Carbon Metabolism: 100, 83
- Nucleotide Salvage Pathway: 85, 56
- Transport: 72, 56
- Transport, Outer Membrane Porin: 72, 3
- Membrane Lipid Metabolism: 52, 22
- Arginine and proline metabolism: 38, 32
- Inorganic Ion Transport and Metabolism: 36, 17
- Transport, extracellular: 28, 15
- Reactions with no subsystem: 24, 18
- Purine and Pyrimidine Biosynthesis: 21, 19
- Valine, leucine, and isoleucine metabolism: 20, 21
- Tyrosine, Tryptophan, and Phenylalanine Metabolism: 20, 23
- Methionine Metabolism: 19, 13
- Glycolysis / Gluconeogenesis: 18, 24
- Oxidative Phosphorylation: 17, 29
- Murein Recycling: 14, 11
- Threonine and Lysine Metabolism: 14, 22
- Pentose phosphate pathway: 13, 14
- Cysteine Metabolism: 12, 17
- Transport, Outer Membrane: 11, 2
- Amino acids and related molecules: 11, 8
- Folate Metabolism: 11, 9
- Murein Biosynthesis: 11, 6
- Citric Acid Cycle: 9, 13
- Histidine metabolism: 9, 12
- PHAs Metabolism: 8, 1
- Pyruvate metabolism: 8, 12
- Glycine and Serine Metabolism: 8, 10
- Phosphate and sulfur: 8, 3
- Alanine and Aspartate Metabolism: 7, 7
- Carbohydrates and related molecules: 7, 4
- Valine, leucine and isoleucine degradation: 7, 7
- Lipids: 6, 5
- Lysine metabolism: 6, 7
- Anaplerotic Reactions: 6, 9
- Nitrogen metabolism: 5, 4
- 4 hydroxyphenylacetate catabolism: 5, 4
- Fatty Acid Metabolism: 5, 1
- Glutamate metabolism: 5, 8
- Nucleotides: 4, 3
- Methylglyoxal Metabolism: 4, 8
- Sulfur metabolism: 4, 2
- Fatty acid activation: 4, 6
- Energy Metabolism: 4, 4
- Central Metabolism: 4, 7
- Fatty Acid Degradation: 3, 8
- Vitamins and Cofactor Biosynthesis: 3, 4
- Propanoate metabolism: 3, 5
- Butanoate metabolism: 3, 2
- Lysine biosynthesis: 3, 2
- Nucleotide Metabolism: 3, 3
- TCA cycle: 3, 2
- Amino Acid Metabolism: 3, 3
- Glycerolipid metabolism: 3, 4
- Membrane bioenergetics: 3, 3
- Purine metabolism: 3, 1
- Pyrimidine catabolism: 3, 1
- Fructose and mannose metabolism: 3, 4
- Photosynthesis: 3, 3
- Galactose metabolism: 3, 1
- Glyoxylate Metabolism: 3, 2
- Glycine, serine, alanine, and threonine metabolism: 3, 2
- Glycolysis: 2, 2
- Thiamine metabolism: 2, 2
- Other Amino Acid Metabolism: 2, 3
- Glycine, serine and threonine metabolism: 2, 3
- Pyrimidine metabolism: 2, 2
- Folate biosynthesis: 2, 1
- Riboflavin metabolism: 2, 1
- Glyoxylate and dicarboxylate metabolism: 2, 2
- Glutathione metabolism: 2, 2
- Putative Transporters: 2, 1
- Tyrosine metabolism: 2, 1
- Channel-type facilitator: 2, 5
- Starch and sucrose metabolism: 2, 2
- Sugar Metabolism: 2, 1
- NAD Metabolism: 2, 1
- Biomass and maintenance functions: 2, 3
- Gluconeogenesis: 2, 2
- Respiration: 2, 2
- Aromatic Compound degradation: 2, 1
- Ubiquinone and other terpenoid-quinone biosynthesis: 1, 1
- Benzoate degradation: 1, 2
- Aminosugars metabolism: 1, 1
- Nucleotides and nucleic acids: 1, 0
- Transport of unknown mechanism: 1, 0
- Coenzymes and prosthetic groups: 1, 1
- IMP Biosynthesis: 1, 2
- Stickland Reaction: 1, 0
- Redox Metabolism: 1, 3
- beta-Alanine metabolism: 1, 0
- Urea cycle/amino group metabolism: 1, 1
- Alternate Carbon and Nitrogen source, Amines and Polyamines Metabolism: 1, 1
- Other function: 1, 1
- Secondary transporters: 1, 0
- Wood Ljungadhl Pathway: 1, 1
- One carbon pool by folate: 1, 2
- Calvin cycle/Pentose phosphate pathway: 1, 1
- Terpenoid backbone biosynthesis: 1, 1
- Citrate cycle (TCA cycle): 1, 1
- Inositol phosphate metabolism: 1, 1
- 1 2 Propanediol Catabolism: 1, 2
- Inositol Metabolism: 1, 2
- Nicotinate and nicotinamide metabolism: 1, 1
- Other: 1, 0
- CoA Biosynthesis: 1, 1
- Vitamin B6 metabolism: 1, 2
- Pyridoxine Metabolism: 1, 1
- PEP-dependent transporter: 1, 0
- Cofactor Metabolism: 1, 1
- Glycogen and sucrose metabolism: 1, 1
- Alanine, aspartate and glutamate metabolism: 1, 1
- Oxidoreduction of electron transfer metabolites: 1, 1
- Cofactor and Prosthetic Group Metabolism: 1, 2
- Tryptophan metabolism: 1, 3
- Aminosugar metabolism: 1, 1

Biomass reaction Biomass reaction: 0.000215957 10-Formyltetrahydrofolate + 0.497466 L-Alanine + 0.000215957 S-Adenosyl-L-methionine + 0.286451 L-Arginine + 0.233442 L-Asparagine + 0.233442 L-Aspartate + 52.4155 ATP + 0.00504062 Calcium + 0.00504062 Chloride + 0.000557809 Coenzyme A + 9.68419e-05 Co2+ + 0.129292 CTP + 0.000686609 Cu2+ + 0.0886878 L-Cysteine + 0.0253397 DATP + 0.0261638 DCTP + 0.0261638 DGTP + 0.0253397 DTTP + 0.000215957 Flavin adenine dinucleotide oxidized + 0.00650293 Fe2+ + 0.00756142 Fe3+ + 0.254849 L-Glutamine + 0.254849 L-Glutamate + 0.59329 Glycine + 0.208303 GTP + 47.0666 H2O + 0.0917461 L-Histidine + 0.281354 L-Isoleucine + 0.189029 Potassium + 0.436303 L-Leucine + 0.332324 L-Lysine + 0.148832 L-Methionine + 0.00840103 Magnesium + 0.000215957 5,10-Methylenetetrahydrofolate + 0.000669178 Mn2+ + 9.68419e-05 Menaquinol 8 + 0.00177318 Nicotinamide adenine dinucleotide + 0.000432883 Nicotinamide adenine dinucleotide phosphate + 0.179414 L-Phenylalanine + 0.214074 L-Proline + 0.000215957 Pyridoxal 5'-phosphate + 0.000215957 Riboflavin + 0.208977 L-Serine + 0.004201 Sulfate + 0.000215957 5,6,7,8-Tetrahydrofolate + 0.000215957 Thiamine diphosphate + 0.245675 L-Threonine + 0.0550478 L-Tryptophan + 0.133541 L-Tyrosine + 0.0968419 Undecaprenyl-diphospho-N-acetylmuramoyl-(N-acetylglucosamine)-L-ala-D-glu-meso-2,6-diaminopimeloyl-D-ala-D-ala + 0.139553 UTP + 0.409798 L-Valine + 0.000330231 Zinc => 52.2462 ADP + 52.2462 H+ + 52.242 Phosphate + 0.749462 Diphosphate